# RNA processing > RNA modification > tRNA methylation > TRM9-TRM112 tRNA uridine-methyltransferase complex > component TRM112

Organism: Davidia involucrata
Source: MapMan bin assignment (PLAZA 5.0)

Genes assigned to this bin (1):
- Dinv36547

Identifier: 16.5.7.4.2
Parent bin: RNA processing > RNA modification > tRNA methylation > TRM9-TRM112 tRNA uridine-methyltransferase complex
